Pathway: Biotin metabolism - Pseudomonas vanderleydeniana
KEGG pathway pvw00780
Organism: Pseudomonas vanderleydeniana (Prokaryotes > Bacteria > other Gammaproteobacteria > Pseudomonas)
The steps and any description are KEGG's general ones. This genome's genes are matched to them by orthology.
Class: Metabolism > Metabolism of cofactors and vitamins

[Biotin biosynthesis, pimeloyl-ACP/CoA => biotin (module M00123, complete in this genome)]
Step 1: Pimeloyl-[acyl-carrier protein] => 8-Amino-7-oxononanoate. Pimeloyl-[acyl-carrier protein] + L-Alanine <=> 8-Amino-7-oxononanoate + Acyl-carrier protein + CO2 (R10124, EC 2.3.1.47). Catalysed by 8-amino-7-oxononanoate synthase: bioF (HU752_029890).
Step 2: New starting compound: Pimeloyl-CoA => 8-Amino-7-oxononanoate. Pimeloyl-CoA + L-Alanine <=> 8-Amino-7-oxononanoate + CoA + CO2 (R03210, EC 2.3.1.47). Catalysed by 8-amino-7-oxononanoate synthase: bioF.
Step 3: 8-Amino-7-oxononanoate => 7,8-Diaminononanoate. S-Adenosyl-L-methionine + 8-Amino-7-oxononanoate <=> S-Adenosyl-4-methylthio-2-oxobutanoate + 7,8-Diaminononanoate (R03231, EC 2.6.1.62). Catalysed by adenosylmethionine---8-amino-7-oxononanoate aminotransferase: HU752_030555.
Step 4: 7,8-Diaminononanoate => Dethiobiotin. ATP + 7,8-Diaminononanoate + CO2 <=> ADP + Orthophosphate + Dethiobiotin (R03182, EC 6.3.3.3). Catalysed by dethiobiotin synthetase: bioD (HU752_029875).
Step 5: Dethiobiotin => Biotin. Dethiobiotin + Sulfur donor + 2 S-Adenosyl-L-methionine + 2 e- + 2 H+ <=> Biotin + 2 L-Methionine + 2 5'-Deoxyadenosine (R01078, EC 2.8.1.6). Catalysed by biotin synthase: bioB (HU752_029895).

[Pimeloyl-ACP biosynthesis, BioC-BioH pathway, malonyl-ACP => pimeloyl-ACP (module M00572, partly present)]
Step 1: Malonyl-[acyl-carrier protein] => Malonyl-[acp] methyl ester. S-Adenosyl-L-methionine + Malonyl-[acyl-carrier protein] <=> S-Adenosyl-L-homocysteine + Malonyl-[acp] methyl ester (R09543, EC 2.1.1.197). Catalysed by malonyl-CoA O-methyltransferase: bioC (HU752_029880).
Step 2: Malonyl-[acp] methyl ester => 3-Ketoglutaryl-[acp] methyl ester. Malonyl-[acp] methyl ester + Malonyl-[acyl-carrier protein] <=> 3-Ketoglutaryl-[acp] methyl ester + CO2 + Acyl-carrier protein (R10115, EC 2.3.1.179, 2.3.1.41). Catalysed by 3-oxoacyl-[acyl-carrier-protein] synthase I: HU752_003170, fabB (HU752_025230); 3-oxoacyl-[acyl-carrier-protein] synthase II: HU752_003155, fabF (HU752_019005), fabF (HU752_024505).
Step 3: 3-Ketoglutaryl-[acp] methyl ester => 3-Hydroxyglutaryl-[acp] methyl ester. 3-Ketoglutaryl-[acp] methyl ester + NADPH + H+ <=> 3-Hydroxyglutaryl-[acp] methyl ester + NADP+ (R10116, EC 1.1.1.100). Catalysed by 3-oxoacyl-[acyl-carrier protein] reductase: HU752_002090, HU752_003160, HU752_004205, HU752_011610, HU752_017295, HU752_020645, HU752_022180, HU752_024145, fabG (HU752_024515).
Step 4: 3-Hydroxyglutaryl-[acp] methyl ester => Enoylglutaryl-[acp] methyl ester. 3-Hydroxyglutaryl-[acp] methyl ester <=> Enoylglutaryl-[acp] methyl ester + H2O (R10117, EC 4.2.1.59). Catalysed by 3-hydroxyacyl-[acyl-carrier-protein] dehydratase: fabZ (HU752_006975).
Step 5: Enoylglutaryl-[acp] methyl ester => Glutaryl-[acp] methyl ester. Reaction R10118. No gene is listed for this step.
Step 6: Glutaryl-[acp] methyl ester => 3-Ketopimeloyl-[acp] methyl ester. Glutaryl-[acp] methyl ester + Malonyl-[acyl-carrier protein] <=> 3-Ketopimeloyl-[acp] methyl ester + CO2 + Acyl-carrier protein (R10119, EC 2.3.1.179, 2.3.1.41). Catalysed by 3-oxoacyl-[acyl-carrier-protein] synthase I: HU752_003170, fabB; 3-oxoacyl-[acyl-carrier-protein] synthase II: HU752_003155, fabF.
Step 7: 3-Ketopimeloyl-[acp] methyl ester => 3-Hydroxypimeloyl-[acp] methyl ester. 3-Ketopimeloyl-[acp] methyl ester + NADPH + H+ <=> 3-Hydroxypimeloyl-[acp] methyl ester + NADP+ (R10120, EC 1.1.1.100). Catalysed by 3-oxoacyl-[acyl-carrier protein] reductase: HU752_002090, HU752_003160, HU752_004205, HU752_011610, HU752_017295, HU752_020645, HU752_022180, HU752_024145, fabG.
Step 8: 3-Hydroxypimeloyl-[acp] methyl ester => Enoylpimeloyl-[acp] methyl ester. 3-Hydroxypimeloyl-[acp] methyl ester <=> Enoylpimeloyl-[acp] methyl ester + H2O (R10121, EC 4.2.1.59). Catalysed by 3-hydroxyacyl-[acyl-carrier-protein] dehydratase: fabZ.
Step 9: Enoylpimeloyl-[acp] methyl ester => Pimeloyl-[acyl-carrier protein] methyl ester. Reaction R10122. No gene is listed for this step.
Step 10: Pimeloyl-[acyl-carrier protein] methyl ester => Pimeloyl-[acyl-carrier protein]. Pimeloyl-[acyl-carrier protein] methyl ester + H2O <=> Pimeloyl-[acyl-carrier protein] + Methanol (R09725, EC 3.1.1.85). Catalysed by pimeloyl-[acyl-carrier protein] methyl ester esterase: HU752_029885.

[Further reactions]
- 8-Amino-7-(carboxyamino)nonanoate => Dethiobiotin. 8-Amino-7-(carboxyamino)nonanoate + ATP <=> Dethiobiotin + ADP + Orthophosphate (R12934, EC 6.3.3.3). Catalysed by dethiobiotin synthetase: bioD.
- Biotin => Biotinyl-5'-AMP. ATP + Biotin <=> Diphosphate + Biotinyl-5'-AMP (R01074, EC 6.3.4.15). Catalysed by BirA family transcriptional regulator, biotin operon repressor / biotin---[acetyl-CoA-carboxylase] ligase: birA (HU752_029490).
- Biotinyl-5'-AMP => Holo-[carboxylase]. Biotinyl-5'-AMP + Apo-[carboxylase] <=> AMP + Holo-[carboxylase] (R05145, EC 6.3.4.15). Catalysed by BirA family transcriptional regulator, biotin operon repressor / biotin---[acetyl-CoA-carboxylase] ligase: birA.

[Modules complete in this genome]
- Biotin biosynthesis, pimeloyl-ACP/CoA => biotin (M00123)
